Pathway: Chlorocyclohexane and chlorobenzene degradation - Parafrankia sp. EAN1pec
KEGG pathway fre00361
Organism: Parafrankia sp. EAN1pec (Prokaryotes > Bacteria > Actinomycetota > Parafrankia)
Projected from a reference pathway through KEGG orthologs, so not all of it need apply to this organism.
Class: Metabolism > Xenobiotics biodegradation and metabolism

[Reactions]
  2,5-Dichloro-carboxymethylenebut-2-en-4-olide => 2,5-Dichloro-4-oxohex-2-enedioate. 2,5-Dichloro-carboxymethylenebut-2-en-4-olide + H2O <=> 2,5-Dichloro-4-oxohex-2-enedioate (R06835, EC 3.1.1.45). Catalysed by carboxymethylenebutenolidase: Franean1_0608, Franean1_4124, Franean1_4876, Franean1_6096.
  Chloroacetic acid => Glycolate. Chloroacetic acid + H2O <=> Glycolate + Hydrochloric acid (R05287, EC 3.8.1.3). Catalysed by haloacetate dehalogenase: Franean1_3350.
  cis-2-Chloro-4-carboxymethylenebut-2-en-1,4-olide => 2-Chloromaleylacetate. cis-2-Chloro-4-carboxymethylenebut-2-en-1,4-olide + H2O <=> 2-Chloromaleylacetate (R05511, EC 3.1.1.45). Catalysed by carboxymethylenebutenolidase: Franean1_0608, Franean1_4124, Franean1_4876, Franean1_6096.
  trans-4-Carboxymethylenebut-2-en-4-olide => 2-Maleylacetate. trans-4-Carboxymethylenebut-2-en-4-olide + H2O <=> 2-Maleylacetate (R06838, EC 3.1.1.45). Catalysed by carboxymethylenebutenolidase: Franean1_0608, Franean1_4124, Franean1_4876, Franean1_6096.
  2,4-Dichlorophenol => 3,5-Dichlorocatechol. 2,4-Dichlorophenol + Oxygen + NADPH + H+ <=> 3,5-Dichlorocatechol + NADP+ + H2O (R03997, EC 1.14.13.20). Catalysed by 2,4-dichlorophenol 6-monooxygenase: Franean1_2986.
  4-Chlorophenol => 4-Chlorocatechol. 4-Chlorophenol + Oxygen + NADPH + H+ <=> 4-Chlorocatechol + NADP+ + H2O (R05441, EC 1.14.13.20). Catalysed by 2,4-dichlorophenol 6-monooxygenase: Franean1_2986.
  cis-4-Carboxymethylenebut-2-en-4-olide => 2-Maleylacetate. cis-4-Carboxymethylenebut-2-en-4-olide + H2O <=> 2-Maleylacetate (R03893, EC 3.1.1.45). Catalysed by carboxymethylenebutenolidase: Franean1_0608, Franean1_4124, Franean1_4876, Franean1_6096.
  Protoanemonin => cis-Acetylacrylate. Protoanemonin + H2O <=> cis-Acetylacrylate (R05510, EC 3.1.1.45). Catalysed by carboxymethylenebutenolidase: Franean1_0608, Franean1_4124, Franean1_4876, Franean1_6096.
  4-Chlorocatechol => 5-Chloro-2-hydroxymuconic semialdehyde. 4-Chlorocatechol + Oxygen <=> 5-Chloro-2-hydroxymuconic semialdehyde (R05406, EC 1.13.11.2). Catalysed by catechol 2,3-dioxygenase: Franean1_3736, Franean1_5788.
  2,3,5-Trichlorodienelactone => 2,3,5-Trichloromaleylacetate. 2,3,5-Trichlorodienelactone + H2O <=> 2,3,5-Trichloromaleylacetate (R09136, EC 3.1.1.45). Catalysed by carboxymethylenebutenolidase: Franean1_0608, Franean1_4124, Franean1_4876, Franean1_6096.
